Pyruvate fermentation to lactate in Bacillus spizizenii TU-B-10

Class: Fermentation. Proteins placed by automatic annotation (unreviewed entries).

Sub-pathway: (S)-lactate from pyruvate
Step 1 of 1: L-lactate dehydrogenase (EC 1.1.1.27). Genes: ldh (GYO_4551, G4NTU1)
  (S)-lactate + NAD(+) = pyruvate + NADH + H(+) [RHEA:23444]
